Malonyl-CoA biosynthesis in Pocillopora damicornis

Class: Lipid metabolism. Proteins placed by automatic annotation (unreviewed entries).

Sub-pathway: malonyl-CoA from acetyl-CoA
Step 1 of 1: biotin carboxylase (EC 6.3.4.14); acetyl-CoA carboxylase (EC 6.4.1.2). Genes: pdam_00001946 (A0A3M6TQ08)
  N(6)-biotinyl-L-lysyl-[protein] + hydrogencarbonate + ATP = N(6)-carboxybiotinyl-L-lysyl-[protein] + ADP + phosphate + H(+) [RHEA:13501]
  hydrogencarbonate + acetyl-CoA + ATP = malonyl-CoA + ADP + phosphate + H(+) [RHEA:11308]
